Organism: Copsychus sechellarum. Proteins placed by automatic annotation (unreviewed entries).

Member: aldose 1-epimerase (EC 5.1.3.3). Genes: Galm (COPSEC_R10470, A0A851VLP2)
  alpha-D-glucose = beta-D-glucose [RHEA:10264]
  alpha-D-galactose = beta-D-galactose [RHEA:28675]
Member: hexokinase (EC 2.7.1.1); glucokinase (EC 2.7.1.2). Genes: Hk3 (COPSEC_R13970, A0A851VE22), Hk1_1 (COPSEC_R04947, A0A851VQL1), Hk1_0 (COPSEC_R04933, A0A851VRC1), Hk2 (COPSEC_R14523, A0A851W6N8)
  D-glucose + ATP = D-glucose 6-phosphate + ADP + H(+) [RHEA:17825]
  a D-hexose + ATP = a D-hexose 6-phosphate + ADP + H(+) [RHEA:22740]
  D-fructose + ATP = D-fructose 6-phosphate + ADP + H(+) [RHEA:16125]
Member: hexokinase (EC 2.7.1.1); glucokinase (EC 2.7.1.2). Genes: Gck (COPSEC_R14526, A0A851W6Q7)
  D-glucose + ATP = D-glucose 6-phosphate + ADP + H(+) [RHEA:17825]
  a D-hexose + ATP = a D-hexose 6-phosphate + ADP + H(+) [RHEA:22740]
  D-fructose + ATP = D-fructose 6-phosphate + ADP + H(+) [RHEA:16125]
  D-mannose + ATP = D-mannose 6-phosphate + ADP + H(+) [RHEA:11028]

Pathway: hexose metabolism (carbohydrate metabolism) in Copsychus sechellarum.
